A KEGG organism pathway
Organism: Vibrio cidicii (Prokaryotes > Bacteria > other Gammaproteobacteria > Vibrio)
The steps and any description are KEGG's general ones. This genome's genes are matched to them by orthology.
Only part of this genome's gene assignments is listed here.

## Reaction sequence 1
1. Pyruvate + Thiamin diphosphate => 2-(alpha-Hydroxyethyl)thiamine diphosphate. Pyruvate + Thiamin diphosphate <=> 2-(alpha-Hydroxyethyl)thiamine diphosphate + CO2 (R00014, EC 1.2.4.1). Catalysed by pyruvate dehydrogenase E1 component: aceE (ACSEYT_02765).
2. 2-(alpha-Hydroxyethyl)thiamine diphosphate + Enzyme N6-(lipoyl)lysine <=> [Dihydrolipoyllysine-residue acetyltransferase] S-acetyldihydrolipoyllysine + Thiamin diphosphate (R03270, EC 1.2.4.1). Catalysed by pyruvate dehydrogenase E1 component: aceE.
3. [Dihydrolipoyllysine-residue acetyltransferase] S-acetyldihydrolipoyllysine <=> Acetyl-CoA + Enzyme N6-(dihydrolipoyl)lysine. Acetyl-CoA + Enzyme N6-(dihydrolipoyl)lysine <=> CoA + [Dihydrolipoyllysine-residue acetyltransferase] S-acetyldihydrolipoyllysine (R02569, EC 2.3.1.12). Catalysed by pyruvate dehydrogenase E2 component (dihydrolipoyllysine-residue acetyltransferase): aceF (ACSEYT_02770).
* Alternative to steps 1-3: Pyruvate => Acetyl-CoA. Pyruvate + CoA + NAD+ <=> Acetyl-CoA + CO2 + NADH + H+ (R00209, EC 1.2.1.104). Catalysed by pyruvate dehydrogenase E1 component: aceE; dihydrolipoyl dehydrogenase: lpdA (ACSEYT_02775); pyruvate dehydrogenase E2 component (dihydrolipoyllysine-residue acetyltransferase): aceF.
4. Enzyme N6-(dihydrolipoyl)lysine <=> Enzyme N6-(lipoyl)lysine. Enzyme N6-(dihydrolipoyl)lysine + NAD+ <=> Enzyme N6-(lipoyl)lysine + NADH + H+ (R07618, EC 1.8.1.4). Catalysed by dihydrolipoyl dehydrogenase: lpdA.

## Reaction sequence 2
1. Phosphoenolpyruvate + CO2 => Oxaloacetate. Orthophosphate + Oxaloacetate <=> H2O + Phosphoenolpyruvate + CO2 (R00345, EC 4.1.1.31). Catalysed by phosphoenolpyruvate carboxylase: ppc (ACSEYT_01315).
2. Oxaloacetate <=> (S)-Malate. (S)-Malate + NAD+ <=> Oxaloacetate + NADH + H+ (R00342, EC 1.1.1.37). Catalysed by malate dehydrogenase: mdh (ACSEYT_12810).

## Further reactions
* Acetyl-CoA <=> Acetyl phosphate. Acetyl-CoA + Orthophosphate <=> CoA + Acetyl phosphate (R00230, EC 2.3.1.8). Catalysed by phosphate acetyltransferase: pta (ACSEYT_04780).
* Phosphoenolpyruvate => Pyruvate. ATP + Pyruvate <=> ADP + Phosphoenolpyruvate (R00200, EC 2.7.1.40). Catalysed by pyruvate kinase: pyk (ACSEYT_04990), pykF (ACSEYT_12660).
* Acetyl-CoA + Formate <=> Pyruvate. Acetyl-CoA + Formate <=> CoA + Pyruvate (R00212, EC 2.3.1.54). Catalysed by formate C-acetyltransferase: pflB (ACSEYT_09695).
* Acetate <=> Acetyl adenylate. ATP + Acetate <=> Diphosphate + Acetyl adenylate (R00316, EC 6.2.1.1). Catalysed by acetyl-CoA synthetase: acs (ACSEYT_13770).
* Acetyl adenylate <=> Acetyl-CoA. Acetyl adenylate + CoA <=> AMP + Acetyl-CoA (R00236, EC 6.2.1.1). Catalysed by acetyl-CoA synthetase: acs.
* Acetyl-CoA => Malonyl-CoA. ATP + Acetyl-CoA + HCO3- <=> ADP + Orthophosphate + Malonyl-CoA (R00742, EC 6.4.1.2). Catalysed by acetyl-CoA carboxylase, biotin carboxylase subunit: accC (ACSEYT_13795); acetyl-CoA carboxylase carboxyl transferase subunit beta: accD (ACSEYT_04280); acetyl-CoA carboxylase biotin carboxyl carrier protein: accB (ACSEYT_13790).
* Oxaloacetate <=> Phosphoenolpyruvate. ATP + Oxaloacetate <=> ADP + Phosphoenolpyruvate + CO2 (R00341, EC 4.1.1.49). Catalysed by phosphoenolpyruvate carboxykinase (ATP): pckA (ACSEYT_14220).
* Phosphoenolpyruvate => Pyruvate. Nucleoside triphosphate + Pyruvate <=> NDP + Phosphoenolpyruvate (R02320, EC 2.7.1.40). Catalysed by pyruvate kinase: pyk, pykF.
* Fumarate => Succinate. Quinone + Succinate <=> Hydroquinone + Fumarate (R02164, EC 1.3.5.1). Catalysed by succinate dehydrogenase flavoprotein subunit: frdA (ACSEYT_13620); succinate dehydrogenase subunit C: frdC (ACSEYT_13630); succinate dehydrogenase subunit D: frdD (ACSEYT_13635).
* (S)-Lactate => Pyruvate. (S)-Lactate + 2 Ferricytochrome c <=> Pyruvate + 2 Ferrocytochrome c + 2 H+ (R00196, EC 1.1.2.3). Catalysed by L-lactate dehydrogenase (cytochrome): lldD (ACSEYT_19680).
* Acetaldehyde <=> Acetyl-CoA. Acetaldehyde + CoA + NAD+ <=> Acetyl-CoA + NADH + H+ (R00228, EC 1.2.1.10). Catalysed by acetaldehyde dehydrogenase / alcohol dehydrogenase: adhE (ACSEYT_04560).
* Acetaldehyde <=> Acetate. Acetaldehyde + NADP+ + H2O <=> Acetate + NADPH + H+ (R00711, EC 1.2.1.-). Catalysed by aldehyde dehydrogenase: exaC (ACSEYT_17890).
* Ethanol <=> Acetaldehyde. Ethanol + NAD+ <=> Acetaldehyde + NADH + H+ (R00754, EC 1.1.1.1). Catalysed by S-(hydroxymethyl)glutathione dehydrogenase / alcohol dehydrogenase: ACSEYT_11315; acetaldehyde dehydrogenase / alcohol dehydrogenase: adhE.
* (R)-S-Lactoylglutathione <=> Methylglyoxal. (R)-S-Lactoylglutathione <=> Glutathione + Methylglyoxal (R02530, EC 4.4.1.5). Catalysed by lactoylglutathione lyase: gloA (ACSEYT_04610).

The pathway described above: Pyruvate metabolism - Vibrio cidicii
KEGG pathway vcid00620
Class: Metabolism > Carbohydrate metabolism

## Modules complete in this genome
* Phosphate acetyltransferase-acetate kinase pathway, acetyl-CoA => acetate (M00579)
* CAM (Crassulacean acid metabolism), dark (M00168)
* Pyruvate oxidation, pyruvate => acetyl-CoA (M00307)
